Propanoate degradation in Corynebacterium kroppenstedtii DSM 44385

Class: Organic acid metabolism. Proteins placed by automatic annotation (unreviewed entries).

Member: aconitate hydratase (EC 4.2.1.3); 2-methylisocitrate dehydratase (EC 4.2.1.99). Genes: acn (ckrop_0938, C4LIN7)
  citrate = D-threo-isocitrate [RHEA:10336]
  (2S,3R)-3-hydroxybutane-1,2,3-tricarboxylate = 2-methyl-cis-aconitate + H2O [RHEA:17941]
Member: 2-methylisocitrate dehydratase (EC 4.2.1.99). Genes: leuC (ckrop_1211, C4LJF1)
  (2S,3R)-3-hydroxybutane-1,2,3-tricarboxylate = 2-methyl-cis-aconitate + H2O [RHEA:17941]
